Clusters of the STRING functional association network
Organism: Citrus sinensis

Asparagine-tRNA ligase, and glutamyl-tRNA(Gln) amidotransferase complex: A0A067EL65, GATA, A0A067F5M9, A0A067FBQ1, A0A067GI16
Glycerol-3-phosphate dehydrogenase, NAD-dependent: A0A067DXW5, A0A067DZQ3, A0A067EBE8, A0A067FVQ2, A0A067GX58
Mixed, incl. CDP-choline pathway, and Ethanolamine-phosphate cytidylyltransferase: A0A067DA00, A0A067DXG3, A0A067DY97, A0A067E1W1, A0A067E5S3, A0A067EE79, A0A067EGZ3, A0A067F8X3, A0A067FAG2, A0A067FDP4, A0A067GCH1, A0A067GXW7, A0A067H7Y3
CTP:phosphocholine cytidylyltransferase domain, and Ethanolamine kinase activity: A0A067DA00, A0A067DY97, A0A067EGZ3, A0A067F8X3, A0A067FAG2, A0A067FDP4, A0A067GCH1, A0A067GXW7
Inositol phosphate metabolism, and Inositol phosphate biosynthetic process: A0A067DD40, A0A067DM44, A0A067DNA2, A0A067DNF9, A0A067DNZ5, A0A067DSH0, A0A067DTR9, A0A067DUT8, A0A067DVZ5, A0A067DYN7, A0A067E3D1, A0A067E3Q4, A0A067E6D6, A0A067E8L3, A0A067EAZ6, A0A067ECL1, A0A067EF06, A0A067EGL4, A0A067EIL0, A0A067EKG7, A0A067EL24, A0A067EMQ3, A0A067ER65, A0A067ERE2, A0A067ES65, A0A067ESA3, A0A067EUH4, A0A067EUT7, A0A067EWS1, A0A067F119, A0A067FC47, A0A067FHL0, A0A067FHL9, A0A067FL85, A0A067FNH6, A0A067FUL6, A0A067FYH1, A0A067FYJ5, A0A067FYL1, A0A067FZI6, A0A067FZT1, A0A067G0H6, A0A067G2D2, A0A067G2G1, A0A067G5C2, A0A067G7Q7, A0A067GB44, A0A067GFQ7, A0A067GP09, A0A067GPP3, A0A067GUU1, A0A067GYD1, A0A067GZ47, A0A067GZ78, A0A067GZN7, A0A067H8D3, A0A067HA19
Inositol phosphate metabolism: A0A067DD40, A0A067DM44, A0A067DNF9, A0A067DNZ5, A0A067DSH0, A0A067DTR9, A0A067DYN7, A0A067E3D1, A0A067ERE2, A0A067ES65, A0A067ESA3, A0A067EUH4, A0A067EUT7, A0A067EWS1, A0A067F119, A0A067FC47, A0A067FHL9, A0A067FL85, A0A067FNH6, A0A067FUL6, A0A067FZT1, A0A067G0H6, A0A067G2D2, A0A067G2G1, A0A067G5C2, A0A067G7Q7, A0A067GB44, A0A067GUU1, A0A067GZ47, A0A067GZ78, A0A067GZN7, A0A067H8D3
Phosphatidylinositol signaling system: A0A067DD40, A0A067DM44, A0A067DNF9, A0A067DNZ5, A0A067DTR9, A0A067DYN7, A0A067ES65, A0A067EUH4, A0A067EUT7, A0A067EWS1, A0A067F119, A0A067FHL9, A0A067FL85, A0A067FUL6, A0A067FZT1, A0A067G0H6, A0A067G7Q7, A0A067GB44, A0A067GUU1, A0A067GZN7
Phosphatidylinositol-mediated signaling, and PTEN, phosphatase domain: A0A067DM44, A0A067DNF9, A0A067DTR9, A0A067ES65, A0A067EWS1, A0A067F119, A0A067FHL9, A0A067FL85, A0A067FUL6, A0A067FZT1, A0A067G0H6, A0A067G7Q7, A0A067GB44, A0A067GUU1, A0A067GZN7
Phosphatidylinositol-mediated signaling, and PTEN, phosphatase domain: A0A067DTR9, A0A067ES65, A0A067EWS1, A0A067FL85, A0A067FUL6, A0A067FZT1, A0A067G7Q7, A0A067GB44, A0A067GUU1, A0A067GZN7
Phosphatidylinositol kinase, and phosphatidylinositol-4-phosphate phosphatase activity: A0A067DTR9, A0A067ES65, A0A067EWS1, A0A067G7Q7, A0A067GZN7
Synthesis of PIPs at the late endosome membrane: A0A067DSH0, A0A067E3D1, A0A067ERE2, A0A067ESA3, A0A067FC47, A0A067FNH6, A0A067G2D2, A0A067G2G1, A0A067GZ47, A0A067GZ78, A0A067H8D3
Polyphosphoinositide phosphatase Fig4-like, and 1-phosphatidylinositol-3-phosphate 5-kinase, PIPK catalytic domain: A0A067DSH0, A0A067ESA3, A0A067FNH6, A0A067G2D2, A0A067G2G1, A0A067H8D3
Inositol phosphate metabolic process, and Myo-inositol-1-phosphate synthase: A0A067DNA2, A0A067DUT8, A0A067DVZ5, A0A067E3Q4, A0A067E6D6, A0A067E8L3, A0A067EF06, A0A067EGL4, A0A067EIL0, A0A067EKG7, A0A067EL24, A0A067EMQ3, A0A067ER65, A0A067FHL0, A0A067FYH1, A0A067FYJ5, A0A067FYL1, A0A067FZI6, A0A067GFQ7, A0A067GP09, A0A067GPP3, A0A067GYD1, A0A067HA19
Inositol phosphate biosynthetic process, and Inositol 1,3,4-trisphosphate 5/6-kinase, ATP-grasp domain: A0A067DNA2, A0A067E8L3, A0A067EF06, A0A067EL24, A0A067EMQ3, A0A067ER65, A0A067FYH1, A0A067FYJ5, A0A067FYL1, A0A067FZI6, A0A067GP09, A0A067HA19
Inositol trisphosphate kinase activity: A0A067E8L3, A0A067EMQ3, A0A067ER65, A0A067FZI6, A0A067GP09
Inositol monophosphatase, conserved site, and Myo-inositol-1-phosphate synthase: A0A067DVZ5, A0A067EGL4, A0A067EIL0, A0A067FHL0, A0A067GFQ7, A0A067GPP3
Mixed, incl. Fatty acid elongation, and Synthesis of very long-chain fatty acyl-CoAs: A0A067CYX8, A0A067DED1, A0A067DED6, A0A067DJZ7, A0A067DN46, A0A067DND3, A0A067DWT5, A0A067E0Q3, A0A067E255, A0A067E586, A0A067EAN8, A0A067ECX7, A0A067EFI5, A0A067EFI9, A0A067EJ62, A0A067EJL3, A0A067EMB7, A0A067EPF4, A0A067EQ94, A0A067ES27, A0A067ESP7, A0A067ETL8, A0A067EYI2, A0A067EYY2, A0A067EZD7, A0A067F375, A0A067F890, A0A067FCW0, A0A067FDP3, A0A067FE49, A0A067FF31, A0A067FF90, A0A067FHR6, A0A067FL83, A0A067FNB6, A0A067FNV9, A0A067FPF3, A0A067FRD2, A0A067G025, A0A067G200, A0A067G4P6, A0A067G5T1, A0A067GA96, A0A067GC46, A0A067GED0, A0A067GH05, A0A067GLR4, A0A067GNM1, A0A067GQU4, A0A067GR44, A0A067GVR0, A0A067GY90, A0A067GZB9, A0A067H3N6, A0A067HF27, A0A067HG68, FATB
Fatty acid elongation, and Synthesis of very long-chain fatty acyl-CoAs: A0A067CYX8, A0A067DED1, A0A067DED6, A0A067DJZ7, A0A067DN46, A0A067DND3, A0A067E0Q3, A0A067E255, A0A067EAN8, A0A067ECX7, A0A067EFI5, A0A067EFI9, A0A067EJ62, A0A067EJL3, A0A067EMB7, A0A067EQ94, A0A067ES27, A0A067ESP7, A0A067EYI2, A0A067EZD7, A0A067F375, A0A067F890, A0A067FDP3, A0A067FE49, A0A067FF31, A0A067FL83, A0A067FNB6, A0A067FNV9, A0A067FPF3, A0A067FRD2, A0A067G025, A0A067G4P6, A0A067GA96, A0A067GC46, A0A067GED0, A0A067GH05, A0A067GLR4, A0A067GNM1, A0A067GQU4, A0A067GR44, A0A067GVR0, A0A067GY90, A0A067H3N6, A0A067HF27, A0A067HG68, FATB
Synthesis of very long-chain fatty acyl-CoAs, and FAE1/Type III polyketide synthase-like protein: A0A067CYX8, A0A067DED1, A0A067DED6, A0A067DJZ7, A0A067DN46, A0A067E0Q3, A0A067EAN8, A0A067ECX7, A0A067EFI5, A0A067EFI9, A0A067EJ62, A0A067EJL3, A0A067EMB7, A0A067ESP7, A0A067F375, A0A067FDP3, A0A067FE49, A0A067FF31, A0A067FL83, A0A067FNB6, A0A067FNV9, A0A067G025, A0A067GA96, A0A067GC46, A0A067GED0, A0A067GH05, A0A067GLR4, A0A067GNM1, A0A067GQU4, A0A067GR44, A0A067GY90, A0A067H3N6, A0A067HG68, FATB
Fatty acid elongation, and Ketoreductase activity: A0A067CYX8, A0A067DED1, A0A067DED6, A0A067ECX7, A0A067EFI5, A0A067EJ62, A0A067ESP7, A0A067F375, A0A067FNB6, A0A067GC46, A0A067GED0, A0A067GNM1, A0A067GQU4, A0A067GR44, A0A067GY90
Fatty acid elongation: A0A067CYX8, A0A067DED1, A0A067ECX7, A0A067ESP7, A0A067F375, A0A067FNB6, A0A067GC46, A0A067GNM1, A0A067GR44, A0A067GY90
3-hydroxyacyl-CoA dehydratase activity, and Ketoreductase activity: A0A067CYX8, A0A067F375, A0A067FNB6, A0A067GC46, A0A067GR44
Response to benomyl, and Eukaryotic translation initiation factor eIF2A: A0A067E0E7, A0A067E7Y2, A0A067E8W0, A0A067FKP7, A0A067GLY4
Long-chain fatty acid-CoA ligase activity, and Palmitoyl protein thioesterase: A0A067E0Q3, A0A067EAN8, A0A067EJL3, A0A067EMB7, A0A067FDP3, A0A067FE49, A0A067GA96, A0A067GH05, A0A067GLR4, A0A067H3N6, A0A067HG68, FATB
Acyl-ACP thioesterase, and Very long-chain fatty acid-CoA ligase activity: A0A067E0Q3, A0A067EAN8, A0A067EJL3, A0A067FE49, FATB
Palmitoyl protein thioesterase, and Long-chain fatty acid CoA synthetase, eukaryotic: A0A067FDP3, A0A067GA96, A0A067GH05, A0A067GLR4, A0A067H3N6
Beta-ketoacyl-[acyl-carrier-protein] synthase III, C-terminal, and Response to arsenic-containing substance: A0A067DND3, A0A067E255, A0A067ES27, A0A067EYI2, A0A067EZD7, A0A067FPF3, A0A067G4P6, A0A067GVR0
Mixed, incl. Fatty acid desaturase, N-terminal, and Lysophosphatidic acid acyltransferase activity: A0A067DWT5, A0A067E586, A0A067EPF4, A0A067ETL8, A0A067EYY2, A0A067FCW0, A0A067FF90, A0A067FHR6, A0A067G200, A0A067G5T1, A0A067GZB9
Mixed, incl. Acyltransferase C-terminus, and Regulation of ATP metabolic process: A0A067DWT5, A0A067E586, A0A067FCW0, A0A067FHR6, A0A067GZB9
Mechanosensitive ion channel, and Very-long-chain 3-ketoacyl-CoA synthase activity: A0A067E266, A0A067E5L8, A0A067ECY1, A0A067ERI1, A0A067ESP4, A0A067F2P2, A0A067FLJ7, A0A067G520, A0A067GYF3, A0A067GYV9
Mechanosensitive ion channel, and Pigment binding: A0A067E5L8, A0A067ERI1, A0A067G520, A0A067GYF3, A0A067GYV9
Mixed, incl. Glycosyl hydrolase family 10, and Histone H3-K27 trimethylation: A0A067D0Z2, A0A067D8K5, A0A067DDV6, A0A067DMX2, A0A067EFT0, A0A067EGB1, A0A067EHS6, A0A067EQH0, A0A067EVG4, A0A067F3W9, A0A067FH41, A0A067G6I7, A0A067G9B8, A0A067GKN7, A0A067GSL6, A0A067H0Y1
Mixed, incl. Glycosyl hydrolase family 10, and Ceramidase: A0A067D8K5, A0A067DMX2, A0A067EFT0, A0A067EHS6, A0A067EQH0, A0A067EVG4, A0A067F3W9, A0A067G9B8, A0A067GKN7, A0A067H0Y1
Mixed, incl. Methylmalonate-semialdehyde dehydrogenase, and 3-hydroxyisobutyrate dehydrogenase activity: A0A067DMX2, A0A067EFT0, A0A067EQH0, A0A067G9B8, A0A067GKN7
Mixed, incl. Peptide chain release factor class I superfamily, and Peptidyl-tRNA hydrolase: A0A067D0N1, A0A067D5Q0, A0A067DDK8, A0A067DFJ2, A0A067DFY0, A0A067DIK8, A0A067DW18, A0A067E3E8, A0A067E6X1, A0A067E7U1, A0A067EA15, A0A067EPJ0, A0A067EQD3, A0A067EU22, A0A067EVB7, A0A067F6C2, A0A067FM63, A0A067FUX4, A0A067G2R4, A0A067GIV6, A0A067GJM0, A0A067GPR9, A0A067GRK3, A0A067H6K6
Sphingolipid metabolic process, and ELO family: A0A067D151, A0A067D461, A0A067DCF2, A0A067DDU2, A0A067DEA4, A0A067DEP7, A0A067DKF1, A0A067DW81, A0A067DWK0, A0A067DX05, A0A067DYF0, A0A067E032, A0A067E212, A0A067E326, A0A067E6T2, A0A067EKN1, A0A067ENB7, A0A067ES49, A0A067F3H1, A0A067F5R3, A0A067F6G4, A0A067F6G8, A0A067F967, A0A067FAG6, A0A067FCJ4, A0A067FQ93, A0A067FR06, A0A067FS66, A0A067FSA2, A0A067FTW2, A0A067FU66, A0A067G0A4, A0A067G299, A0A067G3T3, A0A067G7X9, A0A067G8D5, A0A067G9C8, A0A067GAN7, A0A067GBM1, A0A067GDG7, A0A067GH66, A0A067GHG1, A0A067GII7, A0A067GNR8, A0A067GQ23, A0A067GSJ8, A0A067GT65, A0A067GXE4, A0A067GZK8, A0A067H2W2, A0A067H6H6
Ceramide metabolic process, and Sphingoid metabolic process: A0A067D151, A0A067DDU2, A0A067DEA4, A0A067DW81, A0A067DWK0, A0A067DX05, A0A067DYF0, A0A067E212, A0A067E326, A0A067EKN1, A0A067ES49, A0A067F3H1, A0A067F6G4, A0A067F6G8, A0A067FQ93, A0A067FR06, A0A067FS66, A0A067FSA2, A0A067FTW2, A0A067FU66, A0A067G7X9, A0A067G8D5, A0A067GAN7, A0A067GBM1, A0A067GDG7, A0A067GH66, A0A067GHG1, A0A067GNR8, A0A067GQ23, A0A067GSJ8, A0A067GT65, A0A067GZK8, A0A067H6H6
Sphingolipid metabolism, and ORMDL family: A0A067D151, A0A067DDU2, A0A067DEA4, A0A067DW81, A0A067DWK0, A0A067DX05, A0A067DYF0, A0A067E212, A0A067E326, A0A067EKN1, A0A067F3H1, A0A067F6G4, A0A067F6G8, A0A067FTW2, A0A067FU66, A0A067G7X9, A0A067G8D5, A0A067GAN7, A0A067GBM1, A0A067GDG7, A0A067GH66, A0A067GHG1, A0A067GNR8, A0A067GQ23, A0A067GSJ8, A0A067GT65, A0A067GZK8, A0A067H6H6
Sphingolipid metabolism, and Diacylglycerol kinase catalytic domain: A0A067DDU2, A0A067DEA4, A0A067DW81, A0A067DYF0, A0A067E326, A0A067EKN1, A0A067F3H1, A0A067FTW2, A0A067FU66, A0A067G7X9, A0A067G8D5, A0A067GBM1, A0A067GNR8, A0A067GQ23, A0A067GSJ8, A0A067GT65, A0A067GZK8
Sphingolipid metabolism: A0A067DEA4, A0A067DW81, A0A067DYF0, A0A067E326, A0A067EKN1, A0A067F3H1, A0A067FU66, A0A067G8D5, A0A067GSJ8, A0A067GT65, A0A067GZK8
